Organism: Vitis vinifera

Inferred computationally, by protein orthology, from the curated rice pathway; names of forms and residue numbers follow that pathway's proteins.

Steps, following the curated links (steps without a link are placed after those that make their inputs):

(1) mannosyl-(N-acetylglucosaminyl)2-diphosphodolichol+GDP-D-mannose->(mannosyl)2-(N-acetylglucosaminyl)2-diphosphodolichol+GDP
mannosyl-(N-acetylglucosaminyl)2-diphosphodolichol + GDP-Man => (mannosyl)2-(N-acetylglucosaminyl)2-diphosphodolichol + GDP
Location: cytosol
Enzyme or catalyst: Mannosyltransferase II, GDP-Man:Man(1)GlcNAc(2)-PP-Dol alpha-1,3-mannosyltransferase activity (EC 2.4.1.132)
Where:
  GDP-Man = GDP-alpha-D-mannose(2-)
  Mannosyltransferase II = any of Vitvi09g00442, Vitvi11g00824
Next: step 2

(2) (mannosyl)2-(N-acetylglucosaminyl)2-diphosphodolichol+GDP-D-mannose->(mannosyl)3-(N-acetylglucosaminyl)2-diphosphodolichol+GDP
(mannosyl)2-(N-acetylglucosaminyl)2-diphosphodolichol + GDP-Man => (mannosyl)3-(N-acetylglucosaminyl)2-diphosphodolichol + GDP
Location: cytosol
Enzyme or catalyst: Mannosyltransferase II

(3) (mannosyl)6-(N-acetylglucosaminyl)2-diphosphodolichol+dolichyl beta-D-mannosyl phosphate->(mannosyl)7-(N-acetylglucosaminyl)2-diphosphodolichol+dolichyl-phosphate
(mannosyl)6-(N-acetylglucosaminyl)2-diphosphodolichol + dolichyl beta-D-mannosyl phosphate => (mannosyl)7-(N-acetylglucosaminyl)2-diphosphodolichol + dolichyl-phosphate
Location: cytosol
Enzyme or catalyst: Mannosyltransferase II

(4) (mannosyl)8-(N-acetylglucosaminyl)2-diphosphodolichol+dolichyl beta-D-mannosyl phosphate->(mannosyl)9-(N-acetylglucosaminyl)2-diphosphodolichol+dolichyl-phosphate
(mannosyl)8-(N-acetylglucosaminyl)2-diphosphodolichol + dolichyl beta-D-mannosyl phosphate => (mannosyl)9-(N-acetylglucosaminyl)2-diphosphodolichol + dolichyl-phosphate
Location: cytosol
Enzyme or catalyst: Mannosyltransferase II

(5) UDP-N-acetylglucosamine--dolichyl-phosphate N-acetylglucosaminephosphotransferase
dolichyl-phosphate + UDP-GlcNAc => N-acetylglucosaminyl-diphosphodolichol + UMP
Location: cytosol
Enzyme or catalyst: Vitvi08g01695, UDP-N-acetylglucosamine-dolichyl-phosphate N-acetylglucosaminephosphotransferase activity (EC 2.7.8.15)
Where:
  UDP-GlcNAc = UDP-N-acetyl-alpha-D-glucosamine(2-)
  UMP = uridine 5'-monophosphate(2-)

Members (3): Vitvi08g01695, Vitvi09g00442, Vitvi11g00824

Name of the pathway: Dolichyl-diphosphooligosaccharide biosynthesis
Plant Reactome R-VVN-1119573; GO: oligosaccharide biosynthetic process (GO:0009312)

Parent pathway: Carbohydrate metabolism